EMBL GEMs Saccharopolyspora spinosa NRRL 18395: Amino acids and related molecules
Organism: Saccharopolyspora spinosa NRRL 18395
9 reactions and 8 genes.
The model file names no subsystems; reactions are grouped by the subsystem or pathway that their identifiers have in BiGG, VMH, KEGG or MetaCyc, so a group may be only a fragment of its pathway.

1. Tetrahydrodipicolinate acetyltransferase (APATi), EC 2.3.1.-, 2.3.1.89
   Acetyl-CoA + H2O + 2,3,4,5-Tetrahydrodipicolinate => CoA + N Acetyl L 2 amino 6 oxopimelate  (cytosol)

2. Acetyl L L diaminopimelate aminotransferase (APTA1i)
   L-Glutamate + N Acetyl L 2 amino 6 oxopimelate => 2-Oxoglutarate + N6 Acetyl LL 2 6 diaminopimelate  (cytosol)
   Genes: WP_010314218.1

3. N6 acetyl LL 2 6 diaminoheptanedioate amidohydrolase (ADPDA)
   H2O + N6 Acetyl LL 2 6 diaminopimelate <=> LL-2,6-Diaminoheptanedioate + Acetate  (cytosol)
   Genes: WP_010306993.1

4. Ornithine transaminase (ORNTA_1), EC 2.6.1.13
   2-Oxoglutarate + L Ornithine => L-Glutamate + L-Glutamate 5-semialdehyde  (cytosol)
   Genes: WP_010694972.1

5. Arginase (ARGN_1), EC 3.5.3.1
   L-Arginine + H2O => Urea + L Ornithine  (cytosol)
   Genes: WP_010315716.1

6. D alanyl aminopeptidase (DAAOP), EC 3.4.13.22
   D-Alanyl-D-alanine + H2O => 2 D-Alanine  (extracellular space)
   Genes: WP_029535718.1

7. Gamma glutamyltransferase (GGTAe2), EC 3.4.19, 3.4.19.13
   Reduced glutathione + H2O <=> Cys-Gly + L-Glutamate  (extracellular space)
   Genes: WP_029535957.1

8. Imidazolonepropionase (IZPN_1), EC 3.5.2, 3.5.2.7
   H2O + 4-Imidazolone-5-propanoate => N-Formimidoyl-L-glutamate  (cytosol)
   Genes: WP_010304857.1

9. Tryptophanase  L cysteine (TRPAS1), EC 4.4.1.1, 4.4.1.28, 4.4.1.8
   L-Cysteine + H2O => H+ + Hydrogen sulfide + Ammonium + Pyruvate  (cytosol)
   Genes: WP_010308059.1

Genes: WP_010306993.1, WP_010314218.1, WP_010315716.1, WP_029535718.1, WP_029535957.1, WP_010304857.1, WP_010694972.1, WP_010308059.1